Gluconeogenesis in Lentzea xinjiangensis

Class: Carbohydrate biosynthesis. Proteins placed by automatic annotation (unreviewed entries).

Member: phosphoenolpyruvate carboxykinase (GTP) (EC 4.1.1.32). Genes: pckG (SAMN05216188_101297, A0A1H9A830)
  oxaloacetate + GTP = phosphoenolpyruvate + GDP + CO2 [RHEA:10388]
Member: fructose-bisphosphatase (EC 3.1.3.11). Genes: SAMN05216188_102258 (A0A1H9DS01)
  beta-D-fructose 1,6-bisphosphate + H2O = beta-D-fructose 6-phosphate + phosphate [RHEA:11064]
Member: pyruvate, water dikinase (EC 2.7.9.2). Genes: SAMN05216188_104356 (A0A1H9I5Y6)
  pyruvate + ATP + H2O = phosphoenolpyruvate + AMP + phosphate + 2 H(+) [RHEA:11364]
Member: triose-phosphate isomerase (EC 5.3.1.1). Genes: tpiA (SAMN05216188_12093, A0A1H9U5K4)
  D-glyceraldehyde 3-phosphate = dihydroxyacetone phosphate [RHEA:18585]
Member: pyruvate carboxylase (EC 6.4.1.1). Genes: SAMN05216188_112181 (A0A1H9Q0X1)
  hydrogencarbonate + pyruvate + ATP = oxaloacetate + ADP + phosphate + H(+) [RHEA:20844]
